A KEGG organism pathway
Organism: Aliiglaciecola sp. LCG003 (Prokaryotes > Bacteria > other Gammaproteobacteria > Aliiglaciecola)
Projected from a reference pathway through KEGG orthologs, so not all of it need apply to this organism.

Reactions
  1,3,4,6-Tetrachloro-1,4-cyclohexadiene => 2,4,5-Trichloro-2,5-cyclohexadiene-1-ol. 1,3,4,6-Tetrachloro-1,4-cyclohexadiene + H2O <=> 2,4,5-Trichloro-2,5-cyclohexadiene-1-ol + Hydrochloric acid (R05369, EC 3.8.1.5). Catalysed by haloalkane dehalogenase: QR722_06805.
  2,4,5-Trichloro-2,5-cyclohexadiene-1-ol => 2,5-Dichloro-2,5-cyclohexadiene-1,4-diol. 2,4,5-Trichloro-2,5-cyclohexadiene-1-ol + H2O <=> 2,5-Dichloro-2,5-cyclohexadiene-1,4-diol + Hydrochloric acid (R05370, EC 3.8.1.5). Catalysed by haloalkane dehalogenase: QR722_06805.
  2,5-Dichloro-carboxymethylenebut-2-en-4-olide => 2,5-Dichloro-4-oxohex-2-enedioate. 2,5-Dichloro-carboxymethylenebut-2-en-4-olide + H2O <=> 2,5-Dichloro-4-oxohex-2-enedioate (R06835, EC 3.1.1.45). Catalysed by carboxymethylenebutenolidase: QR722_11055.
  cis-2-Chloro-4-carboxymethylenebut-2-en-1,4-olide => 2-Chloromaleylacetate. cis-2-Chloro-4-carboxymethylenebut-2-en-1,4-olide + H2O <=> 2-Chloromaleylacetate (R05511, EC 3.1.1.45). Catalysed by carboxymethylenebutenolidase: QR722_11055.
  trans-4-Carboxymethylenebut-2-en-4-olide => 2-Maleylacetate. trans-4-Carboxymethylenebut-2-en-4-olide + H2O <=> 2-Maleylacetate (R06838, EC 3.1.1.45). Catalysed by carboxymethylenebutenolidase: QR722_11055.
  cis-4-Carboxymethylenebut-2-en-4-olide => 2-Maleylacetate. cis-4-Carboxymethylenebut-2-en-4-olide + H2O <=> 2-Maleylacetate (R03893, EC 3.1.1.45). Catalysed by carboxymethylenebutenolidase: QR722_11055.
  Protoanemonin => cis-Acetylacrylate. Protoanemonin + H2O <=> cis-Acetylacrylate (R05510, EC 3.1.1.45). Catalysed by carboxymethylenebutenolidase: QR722_11055.
  beta-1,2,3,4,5,6-Hexachlorocyclohexane => beta-2,3,4,5,6-Pentachlorocyclohexanol. beta-1,2,3,4,5,6-Hexachlorocyclohexane + H2O <=> beta-2,3,4,5,6-Pentachlorocyclohexanol + Hydrochloric acid (R07669, EC 3.8.1.5). Catalysed by haloalkane dehalogenase: QR722_06805.
  beta-2,3,4,5,6-Pentachlorocyclohexanol => beta-2,3,5,6-Tetrachloro-1,4-cyclohexanediol. beta-2,3,4,5,6-Pentachlorocyclohexanol + H2O <=> beta-2,3,5,6-Tetrachloro-1,4-cyclohexanediol + Hydrochloric acid (R07670, EC 3.8.1.5). Catalysed by haloalkane dehalogenase: QR722_06805.
  2,3,5-Trichlorodienelactone => 2,3,5-Trichloromaleylacetate. 2,3,5-Trichlorodienelactone + H2O <=> 2,3,5-Trichloromaleylacetate (R09136, EC 3.1.1.45). Catalysed by carboxymethylenebutenolidase: QR722_11055.

This pathway is Chlorocyclohexane and chlorobenzene degradation - Aliiglaciecola sp. LCG003.
KEGG pathway alii00361
Class: Metabolism > Xenobiotics biodegradation and metabolism
